Organism: Marchantia polymorpha
Source: MapMan bin assignment (PLAZA 5.0)

Genes assigned to this bin (1):
- Mapoly0052s0107

MapMan bin: Nucleotide metabolism > pyrimidines > de novo biosynthesis > UMP synthase
Identifier: 6.2.1.5
Parent bin: Nucleotide metabolism > pyrimidines > de novo biosynthesis
